A KEGG organism pathway
Organism: Actinocatenispora sera (Prokaryotes > Bacteria > Actinomycetota > Actinocatenispora)
Derived from the reference map by orthology, which does not show that the pathway is active here.

Reaction sequence 1:
(1) Phosphatidate => CDP-diacylglycerol. CTP + Phosphatidate <=> Diphosphate + CDP-diacylglycerol (R01799, EC 2.7.7.41). Catalysed by phosphatidate cytidylyltransferase: Asera_51720.
(2) CDP-diacylglycerol => Phosphatidylserine. CDP-diacylglycerol + L-Serine <=> CMP + Phosphatidylserine (R01800, EC 2.7.8.8). Catalysed by CDP-diacylglycerol---serine O-phosphatidyltransferase: pssA (Asera_22180).
(3) Phosphatidylserine => Phosphatidylethanolamine. Phosphatidylserine <=> Phosphatidylethanolamine + CO2 (R02055, EC 4.1.1.65). Catalysed by phosphatidylserine decarboxylase: Asera_22240, Asera_59400.

Further reactions:
1,2-Diacyl-sn-glycerol => Phosphatidate. ATP + 1,2-Diacyl-sn-glycerol <=> ADP + Phosphatidate (R02240, EC 2.7.1.107). Catalysed by diacylglycerol kinase (ATP): Asera_43560.
Phosphatidylcholine => Choline phosphate + 1,2-Diacyl-sn-glycerol. Phosphatidylcholine + H2O <=> 1,2-Diacyl-sn-glycerol + Choline phosphate (R01312, EC 3.1.4.3). Catalysed by phospholipase C: plcC_1 (Asera_44300), plcC_2 (Asera_47610).
sn-Glycero-3-phosphocholine => sn-Glycerol 3-phosphate + Choline. sn-Glycero-3-phosphocholine + H2O <=> Choline + sn-Glycerol 3-phosphate (R01030, EC 3.1.4.46). Catalysed by glycerophosphoryl diester phosphodiesterase: Asera_03340, Asera_04010, Asera_06190, Asera_07240, Asera_13270, glpQ (Asera_45500).
sn-Glycerol 3-phosphate <=> Glycerone phosphate. sn-Glycerol 3-phosphate + NAD+ <=> Glycerone phosphate + NADH + H+ (R00842, EC 1.1.1.94). Catalysed by glycerol-3-phosphate dehydrogenase (NAD(P)+): gpsA (Asera_52610).
1-Acyl-sn-glycerol 3-phosphate => Phosphatidate. Phosphatidate + CoA <=> 1-Acyl-sn-glycerol 3-phosphate + Acyl-CoA (R02241, EC 2.3.1.51). Catalysed by 1-acyl-sn-glycerol-3-phosphate acyltransferase: Asera_32990, Asera_48830.
sn-Glycerol 3-phosphate <=> Glycerone phosphate. sn-Glycerol 3-phosphate + NADP+ <=> Glycerone phosphate + NADPH + H+ (R00844, EC 1.1.1.94). Catalysed by glycerol-3-phosphate dehydrogenase (NAD(P)+): gpsA.
sn-Glycerol 3-phosphate <=> Glycerone phosphate. sn-Glycerol 3-phosphate + FAD <=> Glycerone phosphate + FADH2 (R00848, EC 1.1.5.3). Catalysed by glycerol-3-phosphate dehydrogenase: Asera_04130, Asera_51640.
Phosphatidylethanolamine => Ethanolamine phosphate + 1,2-Diacyl-sn-glycerol. Phosphatidylethanolamine + H2O <=> 1,2-Diacyl-sn-glycerol + Ethanolamine phosphate (R02052, EC 3.1.4.3). Catalysed by phospholipase C: plcC_1, plcC_2.
sn-Glycero-3-phosphoethanolamine => Ethanolamine + sn-Glycerol 3-phosphate. sn-Glycero-3-phosphoethanolamine + H2O <=> Ethanolamine + sn-Glycerol 3-phosphate (R01470, EC 3.1.4.46). Catalysed by glycerophosphoryl diester phosphodiesterase: Asera_03340, Asera_04010, Asera_06190, Asera_07240, Asera_13270, glpQ.
CDP-diacylglycerol => Phosphatidylglycerophosphate. CDP-diacylglycerol + sn-Glycerol 3-phosphate <=> CMP + Phosphatidylglycerophosphate (R01801, EC 2.7.8.5). Catalysed by CDP-diacylglycerol---glycerol-3-phosphate 3-phosphatidyltransferase: Asera_50870.
Phosphatidylglycerol => 1,2-Diacyl-sn-glycerol + 1,2-Diacyl-sn-glycerol. Phosphatidylglycerol + H2O <=> 1,2-Diacyl-sn-glycerol + sn-Glycerol 3-phosphate (R02027, EC 3.1.4.3). Catalysed by phospholipase C: plcC_1, plcC_2.
CDP-diacylglycerol + Phosphatidylglycerol => Cardiolipin. Phosphatidylglycerol + CDP-diacylglycerol <=> Cardiolipin + CMP (R02030, EC 2.7.8.41). Catalysed by cardiolipin synthase (CMP-forming): pgsA_2 (Asera_46290).

The pathway described above: Glycerophospholipid metabolism - Actinocatenispora sera
KEGG pathway aser00564
Class: Metabolism > Lipid metabolism

Modules complete in this genome:
Phosphatidylethanolamine (PE) biosynthesis, PA => PS => PE (M00093)
